# Carbapenem biosynthesis - Mucispirillum schaedleri
KEGG pathway msch00332
Organism: Mucispirillum schaedleri (Prokaryotes > Bacteria > Deferribacterota > Mucispirillum)
The steps and any description are KEGG's general ones. This genome's genes are matched to them by orthology.
Class: Metabolism > Biosynthesis of other secondary metabolites

Carbapenems are broad-spectrum beta-lactam antibiotics, which are often considered as the antibiotics of last resort. A naturally occurring carbapenem, thienamycin, was first discovered in Streptomyces cattleya. This diagram shows how a simple carbapenem, carbapenem-3-carboxylate, is synthesized from malonyl-CoA and pyrroline-5-carboxylate. For structurally complex carbapenems, such as thienamycin, olivanic acid, epi-thienamycin and carbapenems of the OA-6129 group, uncertainty remains about the mechanism and timing for the inversion of the C-5 carbapenam bridgehead, the desaturation of the C-2/C-3 bond and the attachment of the C-2 and C-6 side chains.

## Reactions
- L-Glutamate => L-Glutamyl 5-phosphate. ATP + L-Glutamate <=> ADP + L-Glutamyl 5-phosphate (R00239, EC 2.7.2.11). Catalysed by glutamate 5-kinase: proB (N508_000224).
- L-Glutamyl 5-phosphate => L-Glutamate 5-semialdehyde. L-Glutamate 5-semialdehyde + Orthophosphate + NADP+ <=> L-Glutamyl 5-phosphate + NADPH + H+ (R03313, EC 1.2.1.41). Catalysed by glutamate-5-semialdehyde dehydrogenase: proA (N508_000225).
